Organism: Utricularia gibba
Source: PlantRegMap
Method: promoter motif matches that lie in conserved elements or pass the FunTFBS conservation filter

Targets with a functional binding site (FunTFBS) (12):
Scf00121.g9500, Scf00095.g8205, Scf01025.g23327, Scf00244.g13636, Scf00094.g8150, Scf00506.g18766, Scf00586.g19797, Scf00052.g5634, Scf00066.g6573, Scf00669.g20658, Scf00057.g5961, Scf00094.g8151

Targets with a motif in a conserved element (19):
Scf00521.g18979, Scf00439.g17708, Scf00007.g1269, Scf00472.g18232, Scf00105.g8731, Scf00798.g21848, Scf00006.g1105, Scf00147.g10517, Scf00172.g11467, Scf00173.g11499, Scf00199.g12320, Scf00353.g16099, Scf00472.g18231, Scf01119.g23801, Scf00753.g21432, Scf00753.g21437, Scf00488.g18501, Scf00017.g2458, Scf00019.g2749

Regulon: Scf00943.g22854 targets
